A KEGG organism pathway
Organism: Acinetobacter haemolyticus (Prokaryotes > Bacteria > other Gammaproteobacteria > Acinetobacter)
Genes are placed on KEGG's reference pathway by orthology. The organism may not use every step.

Reactions
* Selenate => Adenylyl selenate. ATP + Selenate <=> Diphosphate + Adenylyl selenate (R04929, EC 2.7.7.4). Catalysed by sulfate adenylyltransferase subunit 1: AHTJS_05100; sulfate adenylyltransferase subunit 2: AHTJS_05095.
* L-Selenocystathionine => Selenohomocysteine. L-Selenocystathionine + H2O <=> Selenohomocysteine + Ammonia + Pyruvate (R04941, EC 4.4.1.13). Catalysed by cysteine-S-conjugate beta-lyase: AHTJS_02045.
* Selenohomocysteine => L-Selenomethionine. Selenohomocysteine + 5-Methyltetrahydropteroyltri-L-glutamate <=> L-Selenomethionine + Tetrahydropteroyltri-L-glutamate (R09365, EC 2.1.1.13, 2.1.1.14). Catalysed by 5-methyltetrahydrofolate--homocysteine methyltransferase: AHTJS_04370; 5-methyltetrahydropteroyltriglutamate--homocysteine methyltransferase: AHTJS_16130.
* Selenite => Hydrogen selenide. Hydrogen selenide + 3 NADP+ + 3 H2O <=> Selenite + 3 NADPH + 5 H+ (R03596, EC 1.8.1.9). Catalysed by thioredoxin reductase (NADPH): AHTJS_13415, AHTJS_11950.
* Methylselenic acid => Methaneselenol. 2 NADPH + 2 H+ + Methylselenic acid <=> 2 NADP+ + 2 H2O + Methaneselenol (R09372, EC 1.8.1.9). Catalysed by thioredoxin reductase (NADPH): AHTJS_13415, AHTJS_11950.

The pathway described above: Selenocompound metabolism - Acinetobacter haemolyticus
KEGG pathway ahl00450
Class: Metabolism > Metabolism of other amino acids
